Path2Models BMID000000142098: Citrate cycle (TCA cycle)
Organism: Mycobacterium liflandii (strain 128FXT)
26 reactions and 45 genes.
The model assigns no subsystems; reactions are grouped by the KEGG pathway of their KEGG reaction, so a group may be only a fragment of its pathway. Arrows are two-way because the pipeline did not curate directions.

reaction | equation | compartment | EC | gene rule | PMID
MNXR5404_i: oxalosuccinate carboxy-lyase (2-oxoglutarate-forming) | H(+) + oxalatosuccinate(3-) <-> CO(2) + 2-oxoglutarate | intracellular | 1.1.1.41, 1.1.1.42, 4.1.1.- | MULP_00143 or MULP_01336 | -
MNXR3972_i: 2-oxoglutarate:ferredoxin oxidoreductase (decarboxylating) | 2 H(+) + CO(2) + 2 reduced ferredoxin + succinyl-CoA(5-) <-> CoA + 2 oxidized ferredoxin + 2-oxoglutarate | intracellular | 1.2.7.3 | MULP_04039 or MULP_04040 or MULP_00791 or MULP_01379 or MULP_03493 | -
MNXR31728_i: Isocitrate:NAD+ oxidoreductase (decarboxylating) | NAD(+) + isocitrate(3-) <-> NADH(2-) + CO(2) + 2-oxoglutarate | intracellular | 1.1.1.286, 1.1.1.41 | MULP_00143 or MULP_01336 | -
MNXR59171_i: R00621 | 2 H(+) + 2-oxoglutarate + Thiamine diphosphate <-> CO(2) + 3-Carboxy-1-hydroxypropyl-ThPP | intracellular | 1.2.4.2 | MULP_00791 or MULP_01379 or MULP_03493 or MULP_04039 or MULP_04040 | -
MNXR59473_i: R03316 | [Dihydrolipoyllysine-residue succinyltransferase] S-succinyldihydrolipoyllysine + Thiamine diphosphate <-> 3-Carboxy-1-hydroxypropyl-ThPP + Enzyme N6-(lipoyl)lysine | intracellular | 1.2.4.2 | MULP_00791 or MULP_01379 or MULP_03493 or MULP_04039 or MULP_04040 | -
MNXR59470_i: R03270 | H(+) + [Dihydrolipoyllysine-residue acetyltransferase] S-acetyldihydrolipoyllysine + Thiamine diphosphate <-> 2-Hydroxyethyl-ThPP + Enzyme N6-(lipoyl)lysine | intracellular | 1.2.4.1 | MULP_03553 or MULP_03595 or MULP_03739 or MULP_03740 or MULP_04089 or MULP_04090 or MULP_04211 or MULP_05014 or MULP_00791 or MULP_01379 or MULP_03741 or MULP_04088 | -
MNXR59103_i: pyruvate:thiamin diphosphate acetaldehydetransferase (decarboxylating) | H(+) + H(+) + pyruvate + Thiamine diphosphate <-> CO(2) + 2-Hydroxyethyl-ThPP | intracellular | 1.2.4.1, 2.2.1.6, 4.1.1.1 | MULP_03553 or MULP_03595 or MULP_03739 or MULP_03740 or MULP_04089 or MULP_04090 or MULP_04211 or MULP_05014 or MULP_01626 or MULP_01862 or MULP_01863 or MULP_02445 or MULP_03288 or MULP_03513 or MULP_05245 or MULP_00791 or MULP_01379 or MULP_03741 or MULP_04088 | -
MNXR55831_i: GTP:oxaloacetate carboxy-lyase (adding GTP;phosphoenolpyruvate-forming) | H(+) + oxaloacetate + GTP <-> CO(2) + GDP(2-) + phosphoenolpyruvate | intracellular | 4.1.1.32 | MULP_00443 or MULP_02690 | -
MNXR57656_i: ITP:oxaloacetate carboxy-lyase (adding ITP; phosphoenolpyruvate-forming) | H(+) + CO(2) + phosphoenolpyruvate + IDP <-> ITP(3-) + oxaloacetate | intracellular | 4.1.1.32, 4.1.1.49 | MULP_00443 or MULP_02690 | -
MNXR59181_i: Succinate:CoA ligase (IDP-forming) | H(+) + phosphate + IDP + succinyl-CoA(5-) <-> CoA + succinate(2-) + ITP(3-) | intracellular | 6.2.1.4 | MULP_04764 or MULP_04765 | -
MNXR4958_i: Succinate:CoA ligase (ADP-forming) | ADP + phosphate + succinyl-CoA(5-) <-> CoA + succinate(2-) + ATP | intracellular | 6.2.1.4, 6.2.1.5 | MULP_04764 or MULP_04765 | -
MNXR55927_i: Succinate:CoA ligase (GDP-forming) | H(+) + CoA + succinate(2-) + GTP <-> GDP(2-) + phosphate + succinyl-CoA(5-) | intracellular | 6.2.1.4 | MULP_04764 or MULP_04765 | -
MNXR15076_i: succinyl-CoA:enzyme N6-(dihydrolipoyl)lysine S-succinyltransferase | dihydrolipoylprotein + succinyl-CoA(5-) <-> CoA + [Dihydrolipoyllysine-residue succinyltransferase] S-succinyldihydrolipoyllysine | intracellular | 2.3.1.61 | MULP_03493 or MULP_00791 or MULP_01379 or MULP_04039 or MULP_04040 | -
MNXR35686_i: Succinate:ubiquinone oxidoreductase | succinate(2-) + Ubiquinone <-> Ubiquinol + fumarate(2-) | intracellular | 1.3.5.1 | MULP_00513 or MULP_00514 or MULP_01355 or MULP_01356 or MULP_01357 or MULP_01358 | -
MNXR2338_i: (S)-malate hydro-lyase (fumarate-forming) | H2O + fumarate(2-) <-> (S)-malate | intracellular | 4.2.1.2 | MULP_04584 | -
MNXR3464_i: (S)-malate:NAD+ oxidoreductase | H(+) + NADH(2-) + oxaloacetate <-> NAD(+) + (S)-malate | intracellular | 1.1.1.299, 1.1.1.37, 1.1.1.38 | MULP_04372 | -
MNXR60456_i: enzyme N6-(dihydrolipoyl)lysine:NAD+ oxidoreductase | H(+) + NADH(2-) + Enzyme N6-(lipoyl)lysine <-> dihydrolipoylprotein + NAD(+) | intracellular | 1.8.1.4 | MULP_00791 or MULP_01379 or MULP_03493 or MULP_04039 or MULP_04040 or MULP_03553 or MULP_03595 or MULP_03739 or MULP_03740 or MULP_03741 or MULP_04088 or MULP_04089 or MULP_04090 or MULP_04211 or MULP_05014 | -
MNXR15075_i: acetyl-CoA:enzyme N6-(dihydrolipoyl)lysine S-acetyltransferase | dihydrolipoylprotein + acetyl-CoA(4-) <-> CoA + [Dihydrolipoyllysine-residue acetyltransferase] S-acetyldihydrolipoyllysine | intracellular | 2.3.1.12 | MULP_03741 or MULP_04088 or MULP_00791 or MULP_01379 or MULP_03553 or MULP_03595 or MULP_03739 or MULP_03740 or MULP_04089 or MULP_04090 or MULP_04211 or MULP_05014 | -
MNXR1298_i: acetyl-CoA:oxaloacetate C-acetyltransferase (thioester-hydrolysing) | H2O + acetyl-CoA(4-) + oxaloacetate <-> H(+) + CoA + citrate | intracellular | 2.3.3.1, 2.3.3.3, 4.1.3.7 | MULP_01552 or MULP_04855 or MULP_04858 or MULP_01718 or MULP_04091 or MULP_04326 | -
MNXR443_i: citrate hydro-lyase (cis-aconitate-forming) | H2O + cis-aconitate(3-) <-> citrate | intracellular | 4.2.1.3, 4.2.1.4 | MULP_03326 | -
MNXR389_i: acetyl-CoA:oxaloacetate C-acetyltransferase [(pro-S)-carboxymethyl-forming, ADP-phosphorylating] | CoA + citrate + ATP <-> acetyl-CoA(4-) + oxaloacetate + ADP + phosphate | intracellular | 2.3.3.8, 4.1.3.6 | MULP_01552 or MULP_04855 or MULP_04858 or MULP_01718 or MULP_04091 or MULP_04326 | -
MNXR56605_i: pyruvate:ferredoxin 2-oxidoreductase (CoA-acetylating) | H(+) + CO(2) + reduced ferredoxin + acetyl-CoA(4-) <-> CoA + oxidized ferredoxin + pyruvate | intracellular | 1.2.7.-, 1.2.7.1 | MULP_00791 or MULP_01379 or MULP_03553 or MULP_03595 or MULP_03739 or MULP_03740 or MULP_03741 or MULP_04088 or MULP_04089 or MULP_04090 or MULP_04211 or MULP_05014 or MULP_03672 | -
MNXR4112_i: Pyruvate:carbon-dioxide ligase (ADP-forming) | pyruvate + ATP + bicarbonate <-> H(+) + oxaloacetate + ADP + phosphate | intracellular | 6.4.1.1 | MULP_01904 | -
MNXR4383_i: ATP:oxaloacetate carboxy-lyase (transphosphorylating;phosphoenolpyruvate-forming) | CO(2) + ADP + phosphoenolpyruvate <-> ATP + oxaloacetate | intracellular | 4.1.1.49 | MULP_00443 or MULP_02690 | -
MNXR35657_i: Isocitrate:NADP+ oxidoreductase | H(+) + oxalatosuccinate(3-) + NADPH <-> NADP(+) + isocitrate(3-) | intracellular | 1.1.1.42 | MULP_00143 or MULP_01336 | -
MNXR30609_i: isocitrate hydro-lyase (cis-aconitate-forming) | H2O + cis-aconitate(3-) <-> isocitrate(3-) | intracellular | 4.2.1.3 | MULP_03326 | -

Genes: MULP_03553, MULP_03595, MULP_03739, MULP_03740, MULP_04089, MULP_04090, MULP_04211, MULP_05014, MULP_01626, MULP_01862, MULP_01863, MULP_02445, MULP_03288, MULP_03513, MULP_05245, MULP_00791, MULP_01379, MULP_03741, MULP_04088, MULP_03493, MULP_04039, MULP_04040, MULP_00443, MULP_02690, MULP_04764, MULP_04765, MULP_00143, MULP_01336, MULP_04584, MULP_03326, MULP_01552, MULP_04855, MULP_04858, MULP_01718, MULP_04091, MULP_04326, MULP_04372, MULP_01904, MULP_03672, MULP_00513, MULP_00514, MULP_01355, MULP_01356, MULP_01357, MULP_01358